One subsystem of EMBL GEMs Actinomadura hibisca NBRC 15177, a genome-scale metabolic model of Actinomadura hibisca NBRC 15177: 110 reactions and 87 genes.
The model file names no subsystems; reactions are grouped by the subsystem or pathway that their identifiers have in BiGG, VMH, KEGG or MetaCyc, so a group may be only a fragment of its pathway.

- AMP + ATP <=> 2 ADP in the cytosol. Adenylate kinase (EC 2.7.4.3), encoded by WP_067471706.1 or WP_067487203.1.
- AMP + GTP <=> ADP + GDP in the cytosol. Adentylate kinase (GTP) (EC 2.7.4.4), encoded by WP_067471706.1 or WP_067487203.1.
- ATP => CAMP + Diphosphate in the cytosol. Adenylate cyclase (EC 4.6.1.1), encoded by WP_067472894.1 or WP_083983502.1 or WP_083983545.1.
- CAMP + H2O => AMP + H+ in the cytosol. 3',5'-cyclic-nucleotide phosphodiesterase (EC 3.1.4.53), encoded by WP_067473238.1 or WP_067487194.1.
- ADPribose + H2O => AMP + 2 H+ + Alpha-D-Ribose 5-phosphate in the cytosol. ADPribose diphosphatase (EC 3.6.1.13), encoded by WP_067471891.1 or WP_067476074.1 or WP_067483289.1 or WP_067483339.1 or WP_067486582.1 or WP_067489618.1.
- AMP + H2O => Adenine + Alpha-D-Ribose 5-phosphate in the cytosol. AMP nucleosidase (EC 3.2.2.4), encoded by WP_067474940.1.
- Adenine + H+ + H2O => Hypoxanthine + Ammonium in the cytosol. Adenine deaminase (EC 3.5.4.2), encoded by WP_067474383.1 or WP_067487534.1 or WP_083982866.1.
- H2O + Hypoxanthine + Nicotinamide adenine dinucleotide => H+ + Nicotinamide adenine dinucleotide - reduced + Xanthine in the cytosol. Hypoxanthine dehydrogenase (EC 1.17.1.4), encoded by WP_067478105.1 or WP_067491323.1 or WP_067491351.1.
- Phosphate + Xanthosine <=> Alpha-D-Ribose 1-phosphate + Xanthine in the cytosol. Purine-nucleoside phosphorylase (Xanthosine) (EC 2.4.2.1), encoded by WP_067490921.1.
- Adenosine + Phosphate <=> Adenine + Alpha-D-Ribose 1-phosphate in the cytosol. Purine-nucleoside phosphorylase (Adenosine) (EC 2.4.2.1), encoded by WP_067490921.1.
- Adenine + 5-Phospho-alpha-D-ribose 1-diphosphate => AMP + Diphosphate in the cytosol. Adenine phosphoribosyltransferase (EC 2.4.2.8), encoded by WP_067484488.1.
- Deoxyadenosine + Phosphate <=> 2-Deoxy-D-ribose 1-phosphate + Adenine in the cytosol. Purine-nucleoside phosphorylase (Deoxyadenosine) (EC 2.4.2.1), encoded by WP_067490921.1.
- Deoxyguanosine + Phosphate <=> 2-Deoxy-D-ribose 1-phosphate + Guanine in the cytosol. Purine-nucleoside phosphorylase (Deoxyguanosine) (EC 2.4.2.4), encoded by WP_067490921.1.
- Deoxyinosine + Phosphate <=> 2-Deoxy-D-ribose 1-phosphate + Hypoxanthine in the cytosol. Purine-nucleoside phosphorylase (Deoxyinosine) (EC 2.4.2.4), encoded by WP_067490921.1.
- Phosphate + Thymidine <=> 2-Deoxy-D-ribose 1-phosphate + Thymine in the cytosol. Thymidine phosphorylase (EC 2.4.2.4), encoded by WP_067491777.1.
- Hypoxanthine + 5-Phospho-alpha-D-ribose 1-diphosphate => IMP + Diphosphate in the cytosol. Hypoxanthine phosphoribosyltransferase (Hypoxanthine) (EC 2.4.2.8), encoded by WP_067481171.1 or WP_067490676.1.
- H2O + IMP => Inosine + Phosphate in the cytosol. 5'-nucleotidase (IMP) (EC 3.1.3.5), encoded by WP_067481301.1.
- H2O + Inosine => Hypoxanthine + D-Ribose in the cytosol. Inosine hydrolase (EC 3.2.2.8), encoded by WP_083983933.1.
- Inosine + Phosphate <=> Hypoxanthine + Alpha-D-Ribose 1-phosphate in the cytosol. Purine-nucleoside phosphorylase (Inosine) (EC 2.4.2.15), encoded by WP_067490921.1.
- Guanosine + Phosphate <=> Guanine + Alpha-D-Ribose 1-phosphate in the cytosol. Purine-nucleoside phosphorylase (Guanosine) (EC 2.4.2.15), encoded by WP_067490921.1.
- Guanine + H+ + H2O => Ammonium + Xanthine in the cytosol. Guanine deaminase (EC 3.5.4.3), encoded by WP_067482478.1 or WP_067489325.1.
- H2O + Nicotinamide adenine dinucleotide + Xanthine => H+ + Nicotinamide adenine dinucleotide - reduced + Urate in the cytosol. Xanthine dehydrogenase (EC 1.17.1.4), encoded by WP_067478105.1 or WP_067481677.1 or WP_067491323.1 or WP_067491351.1.
- 5-Phospho-alpha-D-ribose 1-diphosphate + Xanthine => Diphosphate + Xanthosine 5'-phosphate in the cytosol. Xanthine phosphoribosyltransferase (EC 2.4.2.8), encoded by WP_067490676.1.
- H2O + Xanthosine 5'-phosphate => Phosphate + Xanthosine in the cytosol. 5'-nucleotidase (XMP) (EC 3.1.3.5), encoded by WP_067481301.1.
- H2O + Xanthosine => D-Ribose + Xanthine in the cytosol. Xanthosine hydrolase (EC 3.2.2.1), encoded by WP_083983933.1.
- Guanine + 5-Phospho-alpha-D-ribose 1-diphosphate => GMP + Diphosphate in the cytosol. Guanine phosphoribosyltransferase (EC 2.4.2.8), encoded by WP_067481171.1 or WP_067484488.1 or WP_067490676.1.
- ATP + GMP <=> ADP + GDP in the cytosol. Guanylate kinase (GMP:ATP) (EC 2.7.4.8), encoded by WP_067478280.1.
- GMP + H2O => Guanosine + Phosphate in the cytosol. 5'-nucleotidase (GMP) (EC 3.1.3.5), encoded by WP_067481301.1.
- 2 ATP + H+ => P1,P4-Bis(5'-adenosyl) tetraphosphate + Diphosphate in the cytosol. Ap4A synthetase (EC 2.7.7), encoded by WP_083983036.1.
- P1,P4-Bis(5'-adenosyl) tetraphosphate + H2O => 2 ADP + 2 H+ in the cytosol. Ap4A hydrolase (EC 3.6.1.41), encoded by WP_067474792.1.
- ATP + H+ + H2O => ITP + Ammonium in the cytosol. ATP amine hydrolysis (spontaneous) (EC 3.5.4.18), spontaneous (no gene).
- AMP + ITP <=> ADP + IDP in the cytosol. Adentylate kinase (ITP), encoded by WP_067471706.1 or WP_067487203.1.
- H2O + ITP => H+ + IDP + Phosphate in the cytosol. Nucleoside-triphosphatase (ITP) (EC 3.6.1.5), encoded by WP_067490328.1 or WP_083982132.1.
- H2O + ITP => H+ + IMP + Diphosphate in the cytosol. Nucleoside triphosphate pyrophosphorylase (itp) (EC 3.6.1.8), encoded by WP_067483215.1 or WP_067483401.1.
- Cytosine + H+ + H2O => Ammonium + Uracil in the cytosol. Cytosine deaminase (EC 3.5.4.1), encoded by WP_067478031.1 or WP_067486646.1.
- H+ + Nicotinamide adenine dinucleotide - reduced + O2 + Uracil => Nicotinamide adenine dinucleotide + Ureidoacrylate peracid in the cytosol. Pyrimidine oxygenase, encoded by WP_067472900.1 and WP_067477087.1.
- H2O + Ureidoacrylate peracid => Carbamate + H+ + Peroxyaminoacrylate in the cytosol. Peroxyureidoacrylate hydrolase (EC 3.5.1.110), encoded by WP_067482184.1.
- Carbamate + 2 H+ => CO2 + Ammonium in the cytosol. Carbamate deaminase (EC 4.2.1.104), spontaneous (no gene).
- Nicotinamide adenine dinucleotide - reduced + Peroxyaminoacrylate => 3-Aminoacrylate + H2O + Nicotinamide adenine dinucleotide in the cytosol. Peroxyaminoacrylate reductase, encoded by WP_067484730.1.
- 3-Aminoacrylate + H+ + H2O => Malonate semialdehyde + Ammonium in the cytosol. 3-aminoacrylate hydrolase (EC 3.5.1.-), encoded by WP_067485599.1.
- 5-Phospho-alpha-D-ribose 1-diphosphate + Uracil => Diphosphate + UMP in the cytosol. Uracil phosphoribosyltransferase (EC 2.4.2.9), encoded by WP_067486658.1 or WP_083982637.1.
- H2O + UMP => Phosphate + Uridine in the cytosol. 5'-nucleotidase (UMP) (EC 3.1.3.5), encoded by WP_067481301.1 or WP_083982201.1.
- ATP + UMP <=> ADP + UDP in the cytosol. UMP kinase (EC 2.7.4.4), encoded by WP_083982421.1 or WP_083983278.1.
- ATP + CMP <=> ADP + CDP in the cytosol. Cytidylate kinase (CMP) (EC 2.7.4.25), encoded by WP_083982421.1.
- ATP + CDP <=> ADP + CTP in the cytosol. Nucleoside-diphosphate kinase (ATP:CDP) (EC 2.7.4.6), encoded by WP_067477347.1.
- CTP + H2O => CDP + H+ + Phosphate in the cytosol. Nucleoside-triphosphatase (CTP) (EC 3.6.1.5), encoded by WP_067490328.1 or WP_083982132.1.
- CDP + Reduced thioredoxin => DCDP + H2O + Oxidized thioredoxin in the cytosol. Ribonucleoside-diphosphate reductase (CDP) (EC 1.17.4.1), encoded by WP_067482889.1 or WP_067487375.1 or WP_067492029.1 or (WP_067491538.1 and WP_083983941.1).
- ATP + DCMP <=> ADP + DCDP in the cytosol. Cytidylate kinase (dCMP) (EC 2.7.4.25), encoded by WP_083982421.1.
- ATP + DCDP <=> ADP + DCTP in the cytosol. Nucleoside-diphosphate kinase (ATP:dCDP) (EC 2.7.4.6), encoded by WP_067477347.1.
- DCTP + H+ + H2O => DUTP + Ammonium in the cytosol. DCTP deaminase (EC 3.5.4.13), encoded by WP_067486326.1.
- DUTP + H2O => DUMP + H+ + Diphosphate in the cytosol. DUTP diphosphatase (EC 3.6.1.23), encoded by WP_067480130.1 or WP_067483401.1 or WP_067488446.1.
- DUMP + H2O => Deoxyuridine + Phosphate in the cytosol. 5'-nucleotidase (dUMP) (EC 3.1.3.89), encoded by WP_067481301.1 or WP_083982201.1.
- ATP + Deoxyuridine => ADP + DUMP + H+ in the cytosol. Deoxyuridine kinase (ATP:Deoxyuridine) (EC 2.7.1.21), no gene assigned.
- DUMP + 5,10-Methylenetetrahydrofolate => 7,8-Dihydrofolate + DTMP in the cytosol. Thymidylate synthase (EC 2.1.1.45), encoded by WP_067484821.1 or WP_067486495.1.
- ATP + DTMP <=> ADP + DTDP in the cytosol. DTMP kinase (EC 2.7.4.9), encoded by WP_067481242.1.
- ATP + DTDP <=> ADP + DTTP in the cytosol. Nucleoside-diphosphate kinase (ATP:dTDP) (EC 2.7.4.6), encoded by WP_067477347.1.
- DTTP + H2O => DTMP + H+ + Diphosphate in the cytosol. Nucleoside triphosphate pyrophosphorylase (dttp) (EC 3.6.1.19), encoded by WP_067480130.1 or WP_067483401.1.
- DTMP + H2O => Phosphate + Thymidine in the cytosol. 5'-nucleotidase (dTMP) (EC 3.1.3.89), encoded by WP_067481301.1 or WP_083982201.1.
- ATP + DUMP <=> ADP + DUDP in the cytosol. Uridylate kinase (dUMP) (EC 2.7.4.9), encoded by WP_067481242.1.
- ATP + DUDP <=> ADP + DUTP in the cytosol. Nucleoside-diphosphate kinase (ATP:dUDP) (EC 2.7.4.6), encoded by WP_067477347.1.
- DCTP + H2O => DCMP + H+ + Diphosphate in the cytosol. Nucleoside triphosphate pyrophosphorylase (dctp) (EC 3.6.1.65), encoded by WP_067475243.1 or WP_067476910.1 or WP_067480130.1 or WP_067483401.1 or WP_067490584.1.
- DCMP + H2O => Deoxycytidine + Phosphate in the cytosol. 5'-nucleotidase (dCMP) (EC 3.1.3.89), encoded by WP_067481301.1.
- Deoxycytidine + H+ + H2O => Deoxyuridine + Ammonium in the cytosol. Deoxycytidine deaminase (EC 3.5.4.5), encoded by WP_067473674.1.
- CTP + H2O => CMP + H+ + Diphosphate in the cytosol. Nucleoside triphosphate pyrophosphorylase (ctp) (EC 3.6.1.8), encoded by WP_067475243.1 or WP_067476910.1 or WP_067483401.1 or WP_067490584.1.
- 2 GTP => 2 Diphosphate + Cyclic diguanosine monophosphate in the cytosol. Diguanylate cyclase, encoded by WP_067474586.1 or WP_067475369.1 or WP_067477712.1 or WP_067481547.1 or WP_067481563.1 or WP_067482960.1 or WP_067486930.1 or WP_083982181.1.
- GTP + 2 H2O => GMP + 2 H+ + 2 Phosphate in the cytosol. GTP diphosphohydrolase (EC 3.6.1.5), encoded by WP_067488725.1.
- GTP + H+ + H2O => Ammonium + XTP in the cytosol. GTP amine hydrolysis (spontaneous), spontaneous (no gene).
- H2O + XTP => H+ + Diphosphate + Xanthosine 5'-phosphate in the cytosol. Nucleoside triphosphate pyrophosphorylase (xtp) (EC 3.6.1.66), encoded by WP_067483215.1.
- GTP => 3',5'-Cyclic GMP + Diphosphate in the cytosol. Guanylate cyclase (EC 4.6.1.2), encoded by WP_067489723.1.
- 3',5'-Cyclic GMP + H2O => GMP + H+ in the cytosol. 3',5'-cyclic-nucleotide phosphodiesterase (EC 3.1.4.35), encoded by WP_067487194.1.
- H2O + 5-Phosphoguanylyl(3->5)guanosine => 2 GMP + H+ in the cytosol. Linear diguanylate phosphodiesterase, no gene assigned.
- ATP + GDP <=> ADP + GTP in the cytosol. Nucleoside-diphosphate kinase (ATP:GDP) (EC 2.7.4.6), encoded by WP_067477347.1.
- ATP + UDP <=> ADP + UTP in the cytosol. Nucleoside-diphosphate kinase (ATP:UDP) (EC 2.7.4.6), encoded by WP_067477347.1.
- H2O + UTP => H+ + Diphosphate + UMP in the cytosol. Nucleoside triphosphate pyrophosphorylase (utp) (EC 3.6.1.8), encoded by WP_067483401.1.
- ATP + H+ + Nicotinate D-ribonucleotide <=> Deamino-NAD+ + Diphosphate in the cytosol. Nicotinate-nucleotide adenylyltransferase (EC 2.7.7.18), encoded by WP_067491376.1 or WP_083982593.1.
- H2O + Xanthosine 5'-phosphate => Phosphate + Xanthosine in the periplasm. 5'-nucleotidase (XMP) (EC 3.1.3.5), encoded by WP_083982332.1.
- H2O + IMP => Inosine + Phosphate in the periplasm. 5'-nucleotidase (IMP) (EC 3.1.3.5), encoded by WP_083982332.1.
- H2O + UMP => Phosphate + Uridine in the periplasm. 5'-nucleotidase (UMP) (EC 3.1.3.5), encoded by WP_083982332.1.
- DCMP + H2O => Deoxycytidine + Phosphate in the periplasm. 5'-nucleotidase (dCMP) (EC 3.1.3.89), encoded by WP_083982332.1.
- CMP + H2O => Cytidine + Phosphate in the cytosol. 5'-nucleotidase (CMP) (EC 3.1.3.91), encoded by WP_067471366.1 or WP_067481301.1.
- Cytidine + H+ + H2O => Ammonium + Uridine in the cytosol. Cytidine deaminase (EC 3.5.4.5), encoded by WP_067473674.1 or WP_067491779.1.
- CMP + H2O => Cytidine + Phosphate in the periplasm. 5'-nucleotidase (CMP) (EC 3.1.3.91), encoded by WP_083982332.1.
- DTMP + H2O => Phosphate + Thymidine in the periplasm. 5'-nucleotidase (dTMP) (EC 3.1.3.89), encoded by WP_083982332.1.
- DAMP + H2O => Deoxyadenosine + Phosphate in the periplasm. 5'-nucleotidase (dAMP) (EC 3.1.3.89), encoded by WP_083982332.1.
- AMP + H2O => Adenosine + Phosphate in the cytosol. 5'-nucleotidase (AMP) (EC 3.1.3.5), encoded by WP_067471366.1 or WP_067481301.1.
- Adenosine + H+ + H2O => Inosine + Ammonium in the cytosol. Adenosine deaminase (EC 3.5.4.4), encoded by WP_067471885.1 or WP_067481068.1 or WP_067491772.1.
- Adenosine + ATP => ADP + AMP + H+ in the cytosol. Adenosine kinase (EC 2.7.1.74), encoded by WP_067478447.1 or WP_067487203.1.
- AMP + H2O => Adenosine + Phosphate in the periplasm. 5'-nucleotidase (AMP) (EC 3.1.3.5), encoded by WP_083982332.1.
- DGMP + H2O => Deoxyguanosine + Phosphate in the periplasm. 5'-nucleotidase (dGMP) (EC 3.1.3.89), encoded by WP_083982332.1.
- GMP + H2O => Guanosine + Phosphate in the periplasm. 5'-nucleotidase (GMP) (EC 3.1.3.5), encoded by WP_083982332.1.
- GTP + H2O => GDP + H+ + Phosphate in the cytosol. Nucleoside-triphosphatase (GTP) (EC 3.6.5.6), encoded by WP_067490328.1 or WP_083982132.1.
- GTP + H2O => GMP + H+ + Diphosphate in the cytosol. Nucleoside triphosphate pyrophosphorylase (gtp) (EC 3.6.1.8), encoded by WP_067472052.1 or WP_067483401.1.
- ATP + H2O => AMP + H+ + Diphosphate in the cytosol. Nucleoside triphosphate pyrophosphorylase (atp) (EC 3.6.1.8), encoded by WP_067483401.1.
- GTP + H2O => Guanosine + Inorganic triphosphate in the cytosol. Nucleoside triphosphate tripolyhydrolase, encoded by WP_067479723.1.
- ADP + Reduced thioredoxin => DADP + H2O + Oxidized thioredoxin in the cytosol. Ribonucleoside-diphosphate reductase (ADP) (EC 1.17.4.1), encoded by WP_067482889.1 or WP_067487375.1 or WP_067492029.1 or (WP_067491538.1 and WP_083983941.1).
- ATP + DAMP <=> ADP + DADP in the cytosol. Deoxyadenylate kinase (EC 2.7.4.3), encoded by WP_067471706.1 or WP_067486893.1 or WP_067487203.1.
- ATP + DADP <=> ADP + DATP in the cytosol. Nucleoside-diphosphate kinase (ATP:dADP) (EC 2.7.4.6), encoded by WP_067477347.1.
- DATP + H+ + H2O => DITP + Ammonium in the cytosol. DATP amine hydrolysis (spontaneous), spontaneous (no gene).
- DITP + H2O => DIMP + H+ + Diphosphate in the cytosol. Nucleoside triphosphate pyrophosphorylase (ditp) (EC 3.6.1.66), encoded by WP_067483215.1 or WP_067483401.1.
- DIMP + H2O => Deoxyinosine + Phosphate in the cytosol. 5'-nucleotidase (dIMP), encoded by WP_067481301.1.
- DATP + H2O => DAMP + H+ + Diphosphate in the cytosol. Nucleoside triphosphate pyrophosphorylase (datp) (EC 3.6.1.19), encoded by WP_067483401.1.
- DAMP + H2O => Deoxyadenosine + Phosphate in the cytosol. 5'-nucleotidase (dAMP) (EC 3.1.3.89), encoded by WP_067481301.1.
- Deoxyadenosine + H+ + H2O => Deoxyinosine + Ammonium in the cytosol. Deoxyadenosine deaminase (EC 3.5.4.4), encoded by WP_067471885.1 or WP_067481068.1.
- GDP + Reduced thioredoxin => DGDP + H2O + Oxidized thioredoxin in the cytosol. Ribonucleoside-diphosphate reductase (GDP) (EC 1.17.4.1), encoded by WP_067482889.1 or WP_067487375.1 or WP_067492029.1 or (WP_067491538.1 and WP_083983941.1).
- ATP + DGMP <=> ADP + DGDP in the cytosol. Deoxyguanylate kinase (dGMP:ATP) (EC 2.7.4.8), encoded by WP_067478280.1.
- ATP + DGDP <=> ADP + DGTP in the cytosol. Nucleoside-diphosphate kinase (ATP:dGDP) (EC 2.7.4.6), encoded by WP_067477347.1.
- DGTP + H2O => DGMP + H+ + Diphosphate in the cytosol. Nucleoside triphosphate pyrophosphorylase (dgtp) (EC 3.6.1.19), encoded by WP_067472052.1 or WP_067483401.1.
- DGMP + H2O => Deoxyguanosine + Phosphate in the cytosol. 5'-nucleotidase (dGMP) (EC 3.1.3.89), encoded by WP_067481301.1.
- DGTP + H2O => Deoxyguanosine + Inorganic triphosphate in the cytosol. Nucleoside triphosphate tripolyhydrolase (EC 3.1.5.1), encoded by WP_067479723.1.
- Reduced thioredoxin + UDP => DUDP + H2O + Oxidized thioredoxin in the cytosol. Ribonucleoside-diphosphate reductase (UDP) (EC 1.17.4.1), encoded by WP_067482889.1 or WP_067487375.1 or WP_067492029.1 or (WP_067491538.1 and WP_083983941.1).

Genes: WP_067485599.1, WP_067471885.1, WP_067481068.1, WP_067491772.1, WP_067474383.1, WP_067487534.1, WP_083982866.1, WP_067471706.1, WP_067487203.1, WP_067472894.1, WP_083983502.1, WP_083983545.1, WP_067478447.1, WP_067471891.1, WP_067476074.1, WP_067483289.1, WP_067483339.1, WP_067486582.1, WP_067489618.1, WP_067484488.1, WP_067474940.1, WP_067474792.1, WP_083983036.1, WP_067478031.1, WP_067486646.1, WP_067473674.1, WP_067491779.1, WP_083982421.1, WP_067486893.1, WP_067486326.1, WP_067478280.1, WP_067474586.1, WP_067475369.1, WP_067477712.1, WP_067481547.1, WP_067481563.1, WP_067482960.1, WP_067486930.1, WP_083982181.1, WP_067481242.1, WP_067480130.1, WP_067483401.1, WP_067488446.1, WP_067488725.1, WP_067489723.1, WP_067482478.1, WP_067489325.1, WP_067481171.1, WP_067490676.1, WP_067478105.1, WP_067491323.1, WP_067491351.1, WP_083983933.1, WP_067477347.1, WP_067491376.1, WP_083982593.1, WP_067481301.1, WP_083982201.1, WP_083982332.1, WP_067471366.1, WP_067490328.1, WP_083982132.1, WP_067472052.1, WP_067483215.1, WP_067475243.1, WP_067476910.1, WP_067490584.1, WP_067479723.1, WP_067473238.1, WP_067487194.1, WP_067484730.1, WP_067490921.1, WP_067472900.1, WP_067477087.1, WP_067482889.1, WP_067487375.1, WP_067492029.1, WP_067491538.1, WP_083983941.1, WP_067491777.1, WP_067484821.1, WP_067486495.1, WP_083983278.1, WP_067486658.1, WP_083982637.1, WP_067482184.1, WP_067481677.1

Subsystem: Nucleotide Salvage Pathway